Organism: Medicago truncatula
Source: MapMan bin assignment (PLAZA 5.0)

Genes assigned to this bin (1):
- Medtr7g094560

MapMan bin: Carbohydrate metabolism > starch metabolism > biosynthesis > ISA1-ISA2 isoamylase-type starch debranching complex > component ISA2
Identifier: 3.2.2.6.2
Parent bin: Carbohydrate metabolism > starch metabolism > biosynthesis > ISA1-ISA2 isoamylase-type starch debranching complex
